Pathway: Benzoate degradation - Archaeoglobus profundus
KEGG pathway apo00362
Organism: Archaeoglobus profundus (Prokaryotes > Archaea > Methanobacteriota > Archaeoglobus)
Projected from a reference pathway through KEGG orthologs, so not all of it need apply to this organism.
Class: Metabolism > Xenobiotics biodegradation and metabolism

Reactions:
- Acetoacetyl-CoA => Acetyl-CoA. 2 Acetyl-CoA <=> CoA + Acetoacetyl-CoA (R00238, EC 2.3.1.9). Catalysed by acetyl-CoA C-acetyltransferase: Arcpr_0145, Arcpr_1086.
- Glutaconyl-1-CoA => Crotonoyl-CoA. Glutaconyl-1-CoA <=> Crotonoyl-CoA + CO2 (R03028, EC 1.3.8.6, 7.2.4.5). Catalysed by glutaconyl-CoA/methylmalonyl-CoA decarboxylase subunit gamma: Arcpr_1535.
